Bacterial cellulose biosynthesis in Pseudomonas silesiensis

Class: Glycan metabolism. Proteins placed by automatic annotation (unreviewed entries).

Member: cellulose synthase (UDP-forming) (EC 2.4.1.12). Genes: bcsA (PMA3_00355, A0A191YLS7)
  [(1->4)-beta-D-glucosyl](n) + UDP-alpha-D-glucose = [(1->4)-beta-D-glucosyl](n+1) + UDP + H(+) [RHEA:19929]
Other members. Genes: PMA3_00350 (A0A191YLB9), PMA3_00340 (A0A191Z2J0)
